Redox Metabolism in Pseudomonas lutea DSM 17257
Subsystem of EMBL GEMs Pseudomonas lutea DSM 17257, a genome-scale metabolic model of Pseudomonas lutea DSM 17257. It holds 3 reactions and 2 genes.
The model file names no subsystems; reactions are grouped by the subsystem or pathway that their identifiers have in BiGG, VMH, KEGG or MetaCyc, so a group may be only a fragment of its pathway.

- Formyl-CoA + H2O -> Coenzyme A + Formate + H+ in the cytosol. Formyl coa hydrolase (EC 3.1.2.10), no gene assigned.
- Hydrogen peroxide + Methanol -> Formaldehyde + 2 H2O in the cytosol. Peroxidase (multiple substrates) (EC 1.11.1.7), encoded by WP_037011253.1.
- Formaldehyde + H2O + Nicotinamide adenine dinucleotide -> Formate + 2 H+ + Nicotinamide adenine dinucleotide - reduced in the cytosol. Aldehyde dehydrogenase  formaldehyde  NAD (EC 1.2.1.46), encoded by WP_037010703.1.

Genes: WP_037010703.1, WP_037011253.1